Histidine metabolism - Treponema socranskii subsp. buccale
KEGG pathway tsk00340
Organism: Treponema socranskii subsp. buccale (Prokaryotes > Bacteria > Spirochaetota > Treponema)
Derived from the reference map by orthology, which does not show that the pathway is active here.
Class: Metabolism > Amino acid metabolism

Histidine biosynthesis, PRPP => histidine (module M00026, partly present)
1) 5-Phospho-alpha-D-ribose 1-diphosphate <=> 1-(5-Phospho-D-ribosyl)-ATP. 1-(5-Phospho-D-ribosyl)-ATP + Diphosphate <=> ATP + 5-Phospho-alpha-D-ribose 1-diphosphate (R01071, EC 2.4.2.17). Catalysed by ATP phosphoribosyltransferase: HRI97_10165.
2) 1-(5-Phospho-D-ribosyl)-ATP => Phosphoribosyl-AMP. Reaction R04035. No gene is listed for this step.
3) Phosphoribosyl-AMP => 5-(5-Phospho-D-ribosylaminoformimino)-1-(5-phosphoribosyl)-imidazole-4-carboxamide. Reaction R04037. No gene is listed for this step.
4) 5-(5-Phospho-D-ribosylaminoformimino)-1-(5-phosphoribosyl)-imidazole-4-carboxamide => N-(5'-Phospho-D-1'-ribulosylformimino)-5-amino-1-(5''-phospho-D-ribosyl)-4-imidazolecarboxamide. Reaction R04640. No gene is listed for this step.
5) N-(5'-Phospho-D-1'-ribulosylformimino)-5-amino-1-(5''-phospho-D-ribosyl)-4-imidazolecarboxamide => D-erythro-1-(Imidazol-4-yl)glycerol 3-phosphate. N-(5'-Phospho-D-1'-ribulosylformimino)-5-amino-1-(5''-phospho-D-ribosyl)-4-imidazolecarboxamide + L-Glutamine <=> D-erythro-1-(Imidazol-4-yl)glycerol 3-phosphate + 1-(5'-Phosphoribosyl)-5-amino-4-imidazolecarboxamide + L-Glutamate (R04558, EC 4.3.2.10). Catalysed by imidazole glycerol-phosphate synthase subunit HisF: hisF (HRI97_04485); imidazole glycerol-phosphate synthase subunit HisH: hisH (HRI97_04490).
6) D-erythro-1-(Imidazol-4-yl)glycerol 3-phosphate => 3-(Imidazol-4-yl)-2-oxopropyl phosphate. D-erythro-1-(Imidazol-4-yl)glycerol 3-phosphate <=> 3-(Imidazol-4-yl)-2-oxopropyl phosphate + H2O (R03457, EC 4.2.1.19). Catalysed by imidazoleglycerol-phosphate dehydratase: HRI97_10170.
7) 3-(Imidazol-4-yl)-2-oxopropyl phosphate <=> L-Histidinol phosphate. L-Histidinol phosphate + 2-Oxoglutarate <=> 3-(Imidazol-4-yl)-2-oxopropyl phosphate + L-Glutamate (R03243, EC 2.6.1.9). Catalysed by histidinol-phosphate aminotransferase: HRI97_10245.
8) L-Histidinol phosphate => L-Histidinol. Reaction R03013. No gene is listed for this step.
9) L-Histidinol => L-Histidinal. L-Histidinol + NAD+ <=> L-Histidinal + NADH + H+ (R03012, EC 1.1.1.23). Catalysed by histidinol dehydrogenase: hisD (HRI97_09875).
10) L-Histidinal => L-Histidine. L-Histidinal + H2O + NAD+ <=> L-Histidine + NADH + H+ (R01163, EC 1.1.1.23). Catalysed by histidinol dehydrogenase: hisD.

Further reactions
- L-Histidine => Urocanate. L-Histidine <=> Urocanate + Ammonia (R01168, EC 4.3.1.3). Catalysed by histidine ammonia-lyase: HRI97_11695.
- Urocanate => Dihydrourocanate. Dihydrourocanate + Acceptor <=> Urocanate + Reduced acceptor (R10330, EC 1.3.99.33). Catalysed by urocanate reductase: HRI97_04680, HRI97_12305.
